Protein lipoylation via endogenous pathway in Finegoldia magna ATCC 29328

Class: Protein modification. Proteins placed by automatic annotation (unreviewed entries).

Sub-pathway: protein N(6)-(lipoyl)lysine from octanoyl-[acyl-carrier-protein]
Step 2 of 2: lipoyl synthase (EC 2.8.1.8). Genes: lipA (FMG_1290, B0S2W8)
  [[Fe-S] cluster scaffold protein carrying a second [4Fe-4S](2+) cluster] + N(6)-octanoyl-L-lysyl-[protein] + 2 oxidized [2Fe-2S]-[ferredoxin] + 2 S-adenosyl-L-methionine + 4 H(+) = [[Fe-S] cluster scaffold protein] + N(6)-[(R)-dihydrolipoyl]-L-lysyl-[protein] + 4 Fe(3+) + 2 hydrogen sulfide + 2 5'-deoxyadenosine + 2 L-methionine + 2 reduced [2Fe-2S]-[ferredoxin] [RHEA:16585]
